L-tryptophan degradation via kynurenine pathway in Cupriavidus gilardii J11

Class: Amino-acid degradation. Proteins placed by automatic annotation (unreviewed entries).

Sub-pathway: L-kynurenine from L-tryptophan
Step 1 of 2: tryptophan 2,3-dioxygenase (EC 1.13.11.11). Genes: kynA (L602_002100000100, A0A562BMB7)
  L-tryptophan + O2 = N-formyl-L-kynurenine [RHEA:24536]
Step 2 of 2: arylformamidase (EC 3.5.1.9). Genes: kynB (L602_002100000080, A0A562BMQ5)
  N-formyl-L-kynurenine + H2O = L-kynurenine + formate + H(+) [RHEA:13009]
